One subsystem of EMBL GEMs Novosphingobium capsulatum NBRC 12533, a genome-scale metabolic model of Novosphingobium capsulatum NBRC 12533: 3 reactions and 4 genes.
The model file names no subsystems; reactions are grouped by the subsystem or pathway that their identifiers have in BiGG, VMH, KEGG or MetaCyc, so a group may be only a fragment of its pathway.

1. Acetoin dehydrogenase, EC 1.1.1.303
   NAD+ + R Acetoin → H+ + NADH + Diacetyl  (cytosol)
   Genes: WP_062784154.1

2. Acetoin dehydrogenase
   NADP+ + R Acetoin → H+ + NADPH + Diacetyl  (cytosol)
   Genes: WP_062784154.1

3. HCO3 equilibration reaction, EC 4.2.1.1
   CO2 + H2O ⇌ H+ + Bicarbonate  (cytosol)
   Genes: WP_022678483.1 or WP_062787747.1 or WP_062787749.1 (can also be spontaneous)

Subsystem: Butanoate metabolism